Regulon: BnaC06g30680D targets
Species: Brassica napus
Database: PlantRegMap
Method: promoter motif matches that lie in conserved elements or pass the FunTFBS conservation filter

Targets with a functional binding site (FunTFBS) (55):
BnaA07g32190D, BnaAnng28090D, BnaC02g36120D, BnaA03g43410D, BnaA01g08710D, BnaC09g34350D, BnaA04g28070D, BnaA09g07130D, BNAC09G11480D, BnaC09g04840D, BnaA10g04500D, BnaA09g29640D, BnaC05g43050D, BnaC05g15630D, BnaA03g43400D, BnaA06g32530D, BnaC05g45100D, BnaA06g04180D, BnaA05g30640D, BnaA06g29750D, BnaA07g07930D, BnaCnng31250D, BnaC06g01830D, BnaA02g25770D, BnaC04g27900D,
BnaA06g04170D, BnaCnng64820D, BnaA01g32610D, BnaC09g50080D, BnaA01g04770D, BnaA06g15140D, BnaA09g07440D, BnaC03g17020D, BnaA04g20980D, BnaC01g40260D, BnaA10g12140D, BnaC09g00590D, BNAC01G34080D, BnaA03g29660D, BnaC08g42230D, BnaA03g13400D, BnaA06g08810D, BnaC08g27300D, BnaA09g00710D, BnaA10g04960D, BnaCnng18480D, BNAC01G10370D, BnaA06g32520D, BnaC05g38280D, BnaA05g27640D,
BnaC07g49080D, BnaC06g02750D, BnaA10g04490D, BnaA01g26690D, BnaC06g15550D
